PpGpp biosynthesis in Wylensekiella montiformis

Class: Purine metabolism. Proteins placed by automatic annotation (unreviewed entries).

Sub-pathway: ppGpp from GTP
Step 1 of 2: GTP diphosphokinase (EC 2.7.6.5). Genes: FYJ78_09555 (A0A6I2UTB3)
  GTP + ATP = guanosine 3'-diphosphate 5'-triphosphate + AMP [RHEA:22088]
